One subsystem of EMBL GEMs Acinetobacter bohemicus ANC 3994, a genome-scale metabolic model of Acinetobacter bohemicus ANC 3994: 9 reactions and 13 genes.
The model file names no subsystems; reactions are grouped by the subsystem or pathway that their identifiers have in BiGG, VMH, KEGG or MetaCyc, so a group may be only a fragment of its pathway.

1. Acetate kinase, EC 2.7.2.15
   Acetate + ATP <-> Acetyl phosphate + ADP  (cytosol)
   Genes: ACSSVE_RS06595 [WP_004649772_1] or WP_004651599.1

2. Phosphotransacetylase, EC 2.3.1.8
   Acetyl-CoA + Phosphate <-> Acetyl phosphate + Coenzyme A  (cytosol)
   Genes: WP_004649774.1

3. Acetyl-CoA synthetase, EC 6.2.1.1
   Acetate + ATP + Coenzyme A -> Acetyl-CoA + AMP + Diphosphate  (cytosol)
   Genes: WP_004650752.1

4. Acetaldehyde dehydrogenase (acetylating), EC 1.2.1.10
   Acetaldehyde + Coenzyme A + Nicotinamide adenine dinucleotide <-> Acetyl-CoA + H+ + Nicotinamide adenine dinucleotide - reduced  (cytosol)
   Genes: WP_004649281.1 or WP_004649941.1

5. Succinyl-CoA:acetate CoA transferase, EC 2.8.3.18
   Acetate + Succinyl-CoA <-> Acetyl-CoA + Succinate  (cytosol)
   Genes: WP_004650629.1

6. D-Lactaldehyde NAD+ oxidoreductase (glutathione-formylating)
   Reduced glutathione + D-Lactaldehyde + Nicotinamide adenine dinucleotide <-> H+ + (R)-S-Lactoylglutathione + Nicotinamide adenine dinucleotide - reduced  (cytosol)
   Genes: WP_004649428.1

7. D-lactate dehydrogenase, EC 1.1.1.28
   D-Lactate + Nicotinamide adenine dinucleotide <-> H+ + Nicotinamide adenine dinucleotide - reduced + Pyruvate  (cytosol)
   Genes: WP_004651424.1

8. Alcohol dehydrogenase  reverse rxn  acetaldehyde   ethanol, EC 1.1.1.71
   Acetaldehyde + H+ + Nicotinamide adenine dinucleotide - reduced -> Ethanol + Nicotinamide adenine dinucleotide  (cytosol)
   Genes: WP_004649559.1 or WP_004651221.1

9. Alcohol dehydrogenase (ethanol), EC 1.1.1.71
   Ethanol + Nicotinamide adenine dinucleotide <-> Acetaldehyde + H+ + Nicotinamide adenine dinucleotide - reduced  (cytosol)
   Genes: WP_004648810.1 or WP_004649428.1 or WP_004649559.1 or WP_004651221.1 or mdh [WP_004651650_1]

Genes: WP_004649281.1, WP_004649941.1, ACSSVE_RS06595, WP_004651599.1, WP_004650752.1, WP_004649559.1, WP_004651221.1, WP_004648810.1, WP_004649428.1, mdh, WP_004651424.1, WP_004649774.1, WP_004650629.1

Subsystem: Pyruvate metabolism